A KEGG organism pathway
Organism: Yersinia enterocolitica FORC_002 (Prokaryotes > Bacteria > Enterobacteria > Yersinia)
Derived from the reference map by orthology, which does not show that the pathway is active here.

Reactions:
L-Leucine <=> 4-Methyl-2-oxopentanoate. L-Leucine + 2-Oxoglutarate <=> 4-Methyl-2-oxopentanoate + L-Glutamate (R01090, EC 2.6.1.42). Catalysed by branched-chain amino acid aminotransferase: FORC2_3949.
Enzyme N6-(dihydrolipoyl)lysine => Enzyme N6-(lipoyl)lysine. Enzyme N6-(dihydrolipoyl)lysine + NAD+ <=> Enzyme N6-(lipoyl)lysine + NADH + H+ (R07618, EC 1.8.1.4). Catalysed by dihydrolipoyl dehydrogenase: FORC2_3400, FORC2_3971.
(R)-Methylmalonyl-CoA <=> Succinyl-CoA (R00833, EC 5.4.99.2). Catalysed by methylmalonyl-CoA mutase: FORC2_2240.
2-Methylbut-2-enoyl-CoA => (2S,3S)-3-Hydroxy-2-methylbutanoyl-CoA. (2S,3S)-3-Hydroxy-2-methylbutanoyl-CoA <=> 2-Methylbut-2-enoyl-CoA + H2O (R04204, EC 4.2.1.17). Catalysed by 3-hydroxyacyl-CoA dehydrogenase / enoyl-CoA hydratase / 3-hydroxybutyryl-CoA epimerase: FORC2_1327; 3-hydroxyacyl-CoA dehydrogenase / enoyl-CoA hydratase / 3-hydroxybutyryl-CoA epimerase / enoyl-CoA isomerase: FORC2_3835.
(2S,3S)-3-Hydroxy-2-methylbutanoyl-CoA <=> 2-Methylacetoacetyl-CoA. (2S,3S)-3-Hydroxy-2-methylbutanoyl-CoA + NAD+ <=> 2-Methylacetoacetyl-CoA + NADH + H+ (R04203, EC 1.1.1.35). Catalysed by 3-hydroxyacyl-CoA dehydrogenase / enoyl-CoA hydratase / 3-hydroxybutyryl-CoA epimerase: FORC2_1327; 3-hydroxyacyl-CoA dehydrogenase / enoyl-CoA hydratase / 3-hydroxybutyryl-CoA epimerase / enoyl-CoA isomerase: FORC2_3835.
2-Methylacetoacetyl-CoA => Propanoyl-CoA + Acetyl-CoA. Propanoyl-CoA + Acetyl-CoA <=> CoA + 2-Methylacetoacetyl-CoA (R00927, EC 2.3.1.16). Catalysed by acetyl-CoA acyltransferase: FORC2_1326, FORC2_3836.
Acetyl-CoA <=> Acetoacetyl-CoA. 2 Acetyl-CoA <=> CoA + Acetoacetyl-CoA (R00238, EC 2.3.1.16). Catalysed by acetyl-CoA acyltransferase: FORC2_1326, FORC2_3836.
2-Methylprop-2-enoyl-CoA => (S)-3-Hydroxyisobutyryl-CoA. 2-Methylprop-2-enoyl-CoA + H2O <=> (S)-3-Hydroxyisobutyryl-CoA (R04224, EC 4.2.1.17). Catalysed by 3-hydroxyacyl-CoA dehydrogenase / enoyl-CoA hydratase / 3-hydroxybutyryl-CoA epimerase: FORC2_1327; 3-hydroxyacyl-CoA dehydrogenase / enoyl-CoA hydratase / 3-hydroxybutyryl-CoA epimerase / enoyl-CoA isomerase: FORC2_3835.
3-Methylcrotonyl-CoA <=> 3-Hydroxyisovaleryl-CoA. 3-Hydroxyisovaleryl-CoA <=> 3-Methylcrotonyl-CoA + H2O (R04137, EC 4.2.1.17). Catalysed by 3-hydroxyacyl-CoA dehydrogenase / enoyl-CoA hydratase / 3-hydroxybutyryl-CoA epimerase: FORC2_1327; 3-hydroxyacyl-CoA dehydrogenase / enoyl-CoA hydratase / 3-hydroxybutyryl-CoA epimerase / enoyl-CoA isomerase: FORC2_3835.
L-Valine <=> 3-Methyl-2-oxobutanoic acid. L-Valine + 2-Oxoglutarate <=> 3-Methyl-2-oxobutanoic acid + L-Glutamate (R01214, EC 2.6.1.42). Catalysed by branched-chain amino acid aminotransferase: FORC2_3949.
2-Methyl-3-oxopropanoate => Propanoyl-CoA. 2-Methyl-3-oxopropanoate + CoA + NAD+ <=> Propanoyl-CoA + CO2 + NADH + H+ (R00922, EC 1.2.1.27). Catalysed by malonate-semialdehyde dehydrogenase (acetylating) / methylmalonate-semialdehyde dehydrogenase: FORC2_0165.
L-Isoleucine <=> (S)-3-Methyl-2-oxopentanoic acid. L-Isoleucine + 2-Oxoglutarate <=> (S)-3-Methyl-2-oxopentanoic acid + L-Glutamate (R02199, EC 2.6.1.42). Catalysed by branched-chain amino acid aminotransferase: FORC2_3949.

Compounds on the reference map, across all species:
Acetyl-CoA; Thiamin diphosphate; Succinyl-CoA; Propanoyl-CoA; L-Leucine; 3-Methyl-2-oxobutanoic acid; Acetoacetate; L-Valine; 4-Methyl-2-oxopentanoate; Acetoacetyl-CoA; 2-Methyl-3-oxopropanoate; (S)-3-Hydroxy-3-methylglutaryl-CoA; L-Isoleucine; 2-Methylpropanoyl-CoA; (S)-3-Methyl-2-oxopentanoic acid; (S)-Methylmalonyl-CoA; (R)-3-Amino-2-methylpropanoate; (R)-Methylmalonyl-CoA; Methylmalonate; 3-Methylbutanoyl-CoA; 3-Methylcrotonyl-CoA; 3-Methylglutaconyl-CoA; L-3-Aminoisobutanoate; 2-Methylacetoacetyl-CoA; 2-Methylbut-2-enoyl-CoA; 2-Methylprop-2-enoyl-CoA; (2S,3S)-3-Hydroxy-2-methylbutanoyl-CoA; Branched chain fatty acid; 3-Hydroxyisovaleryl-CoA; (S)-3-Hydroxyisobutyryl-CoA; (S)-3-Hydroxyisobutyrate; (S)-Methylmalonate semialdehyde; Enzyme N6-(lipoyl)lysine; Enzyme N6-(dihydrolipoyl)lysine; 3-Methyl-1-hydroxybutyl-ThPP; [Dihydrolipoyllysine-residue (2-methylpropanoyl)transferase] S-(3-methylbutanoyl)dihydrolipoyllysine; 2-Methyl-1-hydroxypropyl-ThPP; [Dihydrolipoyllysine-residue (2-methylpropanoyl)transferase] S-(2-methylpropanoyl)dihydrolipoyllysine; 2-Methyl-1-hydroxybutyl-ThPP; [Dihydrolipoyllysine-residue (2-methylpropanoyl)transferase] S-(2-methylbutanoyl)dihydrolipoyllysine; (S)-2-Methylbutanoyl-CoA; 3-Hydroxyisovalerate

Name of this pathway: Valine, leucine and isoleucine degradation - Yersinia enterocolitica FORC_002
KEGG pathway yef00280
Class: Metabolism > Amino acid metabolism

Related pathways:
Citrate cycle (TCA cycle); Pyrimidine metabolism; Valine, leucine and isoleucine biosynthesis; Propanoate metabolism; Terpenoid backbone biosynthesis
